Aromatic amino acid biosynthesis in Thermodesulfobium narugense DSM 14796

Genome GCF_000212395.1 (Clostridia); 18 of 23 orthologous groups present.

- AroGA, 3-deoxy-D-arabino-heptulosonate 7-phosphate (DAHP) synthase (COG2876; EC 2.5.1.54): THENA_RS03775 (WP_013756105.1, 336 aa)
  D-erythrose 4-phosphate + phosphoenolpyruvate + H2O = 7-phospho-2-dehydro-3-deoxy-D-arabino-heptonate + phosphate
- AroB, 3-dehydroquinate synthetase (COG0337; EC 4.2.3.4): THENA_RS08490 (WP_052296080.1, 350 aa)
  7-phospho-2-dehydro-3-deoxy-D-arabino-heptonate = 3-dehydroquinate + phosphate
- AroQ, 3-dehydroquinate dehydratase (COG0757; EC 4.2.1.10): THENA_RS06860 (WP_013756677.1, 150 aa)
  3-dehydroquinate = 3-dehydroshikimate + H2O
- AroE, Shikimate 5-dehydrogenase (COG0169; EC 1.1.1.25): THENA_RS08485 (WP_013756989.1, 268 aa)
  shikimate + NADP(+) = 3-dehydroshikimate + NADPH + H(+)
- AroK, Shikimate kinase (COG0703; EC 2.7.1.71): THENA_RS08495 (WP_013756991.1, 174 aa)
  shikimate + ATP = 3-phosphoshikimate + ADP + H(+)
- AroA, 5-enolpyruvylshikimate-3-phosphate synthase (COG0128; EC 2.5.1.19): THENA_RS03785 (WP_013756107.1, 426 aa)
  3-phosphoshikimate + phosphoenolpyruvate = 5-O-(1-carboxyvinyl)-3-phosphoshikimate + phosphate
- AroC, Chorismate synthase (COG0082; EC 4.2.3.5): THENA_RS08500 (WP_013756992.1, 401 aa)
  5-O-(1-carboxyvinyl)-3-phosphoshikimate = chorismate + phosphate
- AroH, Chorismate mutase AroH (COG4401; EC 5.4.99.5): THENA_RS03090 (WP_013755977.1, 127 aa)
  chorismate = prephenate
- PheA2, Prephenate dehydratase (COG0077; EC 4.2.1.51): THENA_RS08415 (WP_013756975.1, 282 aa)
  prephenate + H(+) = 3-phenylpyruvate + CO2 + H2O
- TyrA, Prephenate dehydrogenase (COG0287; EC 1.3.1.12): THENA_RS03780 (WP_013756106.1, 281 aa)
  prephenate + NAD(+) = 3-(4-hydroxyphenyl)pyruvate + CO2 + NADH
- TrpE, Anthranilate/para-aminobenzoate synthases component I (COG0147): THENA_RS01780 (WP_041437897.1, 329 aa), THENA_RS09355 (WP_013757164.1, 481 aa)
- PabA, Anthranilate/para-aminobenzoate synthase component II (glutamine amidotransferase) (COG0512): THENA_RS09360 (WP_013757165.1, 196 aa)
- TrpD, Anthranilate phosphoribosyltransferase glycosyltransferase domain (COG0547; EC 2.4.2.18): THENA_RS09365 (WP_218914881.1, 347 aa)
  N-(5-phospho-beta-D-ribosyl)anthranilate + diphosphate = 5-phospho-alpha-D-ribose 1-diphosphate + anthranilate
- TrpF, Phosphoribosylanthranilate isomerase (COG0135; EC 5.3.1.24): THENA_RS09375 (WP_013757168.1, 207 aa)
  N-(5-phospho-beta-D-ribosyl)anthranilate = 1-(2-carboxyphenylamino)-1-deoxy-D-ribulose 5-phosphate
- TrpC, Indole-3-glycerol phosphate synthase (COG0134; EC 4.1.1.48): THENA_RS09370 (WP_013757167.1, 264 aa)
  1-(2-carboxyphenylamino)-1-deoxy-D-ribulose 5-phosphate + H(+) = (1S,2R)-1-C-(indol-3-yl)glycerol 3-phosphate + CO2 + H2O
- TrpA, Tryptophan synthase alpha chain (COG0159; EC 4.2.1.20): THENA_RS09385 (WP_013757170.1, 252 aa)
  (1S,2R)-1-C-(indol-3-yl)glycerol 3-phosphate + L-serine = D-glyceraldehyde 3-phosphate + L-tryptophan + H2O
- TrpB, Tryptophan synthase beta chain (COG0133; EC 4.2.1.20): THENA_RS09380 (WP_013757169.1, 397 aa)
  (1S,2R)-1-C-(indol-3-yl)glycerol 3-phosphate + L-serine = D-glyceraldehyde 3-phosphate + L-tryptophan + H2O
- TrpB2, Predicted alternative tryptophan synthase beta-subunit (paralog of TrpB) (COG1350; EC 4.2.1.20): THENA_RS02260 (WP_041437907.1, 88 aa)
  (1S,2R)-1-C-(indol-3-yl)glycerol 3-phosphate + L-serine = D-glyceraldehyde 3-phosphate + L-tryptophan + H2O
Not found in this genome: AroG1 (COG0722), AroG2 (COG3200), AroD (COG0710), AroK2 (COG1685), PheA (COG1605)
